One subsystem of 16bestgem Chordaria linearis, a genome-scale metabolic model of Chordaria linearis: 9 reactions and 16 genes.

1. CTP: 2-C-Methyl-D-erythritol 4-phosphate cytidylyltransferase
   H+ + 2-C-methyl-D-erythritol 4-phosphate + CTP -> 4-(cytidine 5'-diphospho)-2-C-methyl-D-erythritol + diphosphate  (cytosol)
   Genes: C_linearis_contig44_10882_1

2. ATP: 4-(Cytidine 5'-diphospho)-2-C-methyl-D-erythritol
   4-(cytidine 5'-diphospho)-2-C-methyl-D-erythritol + ATP -> H+ + 2-phospho-4-(cytidine 5'-diphospho)-2-C-methyl-D-erythritol + ADP  (cytosol)
   Genes: C_linearis_contig23_5890_1

3. 2-Phospho-4-(cytidine 5'-diphospho)-2-C-methyl-D-erythritol
   2-phospho-4-(cytidine 5'-diphospho)-2-C-methyl-D-erythritol -> 2-C-methyl-D-erythritol-2,4-cyclodiphosphate + CMP  (cytosol)
   Genes: C_linearis_contig36_9165_1

4. (E)-4-hydroxy-3-methylbut-2-en-1-yl-diphosphate:oxidized ferredoxin oxidoreductase
   2-C-methyl-D-erythritol-2,4-cyclodiphosphate + 2 a reduced ferredoxin [iron-sulfur] cluster + H+ -> (E)-4-hydroxy-3-methylbut-2-en-1-yl diphosphate + 2 an oxidized ferredoxin [iron-sulfur] cluster + H2O  (cytosol)
   Genes: (C_linearis_contig64_13711_1) or (C_linearis_contig37_9390_1) or (C_linearis_contig111_1479_1 and C_linearis_contig111_1489_1)

5. isopentenyl-diphosphate:NAD(P)+ oxidoreductase
   (E)-4-hydroxy-3-methylbut-2-en-1-yl diphosphate + 2 a reduced ferredoxin [iron-sulfur] cluster + 2 H+ -> 3-methylbut-3-en-1-yl diphosphate + 2 an oxidized ferredoxin [iron-sulfur] cluster + H2O  (cytosol)
   Genes: (C_linearis_contig37_9390_1) or (C_linearis_contig28_7137_1) or (C_linearis_contig56_12621_1)

6. Isopentenyl-diphosphate delta3-delta2-isomerase
   3-methylbut-3-en-1-yl diphosphate <-> prenyl diphosphate  (cytosol)
   Genes: (C_linearis_contig62_13479_1) or (C_linearis_contig17_4038_1) or (C_linearis_contig4_9819_1)

7. dimethyallyl diphosphate:NADP+ oxidoreductase
   (E)-4-hydroxy-3-methylbut-2-en-1-yl diphosphate + 2 a reduced ferredoxin [iron-sulfur] cluster + 2 H+ -> prenyl diphosphate + 2 an oxidized ferredoxin [iron-sulfur] cluster + H2O  (cytosol)
   Genes: (C_linearis_contig37_9390_1) or (C_linearis_contig56_12621_1) or (C_linearis_contig28_7137_1)

8. 1-Deoxy-D-xylulose-5-phosphate isomeroreductase
   2-C-methyl-D-erythritol 4-phosphate + NADP+ <-> 1-deoxy-D-xylulose 5-phosphate + NADPH + H+  (cytosol)
   Genes: C_linearis_contig80_15927_1

9. 1-Deoxy-D-xylulose-5-phosphate pyruvate-lyase (carboxylating)
   H+ + pyruvate + D-glyceraldehyde 3-phosphate -> 1-deoxy-D-xylulose 5-phosphate + CO2  (cytosol)
   Genes: (C_linearis_contig78_15369_1) or (C_linearis_contig58_12763_1) or (C_linearis_contig27_6711_1)

Subsystem: methylerythritol phosphate pathway II